Thiamine metabolism - Cucumis melo (muskmelon)
KEGG pathway cmo00730
Organism: Cucumis melo (muskmelon) (Eukaryotes > Plants > Eudicots > Cucumber family)
Derived from the reference map by orthology, which does not show that the pathway is active here.
Class: Metabolism > Metabolism of cofactors and vitamins

## Thiamine biosynthesis, plants, AIR (+ NAD+) => TMP/thiamine/TPP (module M00897, complete in this genome)
(1) Glycine + NAD+ => ADP-5-ethyl-4-methylthiazole-2-carboxylate. NAD+ + Glycine + [Protein]-L-cysteine <=> ADP-5-ethyl-4-methylthiazole-2-carboxylate + Nicotinamide + [Protein]-dehydroalanine + 3 H2O (R10685, EC 2.4.2.60). Catalysed by cysteine-dependent adenosine diphosphate thiazole synthase: 103501605.
(2) ADP-5-ethyl-4-methylthiazole-2-carboxylate => 2-(2-Carboxy-4-methylthiazol-5-yl)ethyl phosphate. Reaction R10711. No gene is listed for this step.
(3) New starting compound: Aminoimidazole ribotide => 4-Amino-2-methyl-5-(phosphooxymethyl)pyrimidine. Aminoimidazole ribotide + S-Adenosyl-L-methionine <=> 4-Amino-2-methyl-5-(phosphooxymethyl)pyrimidine + 5'-Deoxyadenosine + L-Methionine + Formate + CO (R03472, EC 4.1.99.17). Catalysed by phosphomethylpyrimidine synthase: 103497093.
(4) 4-Amino-2-methyl-5-(phosphooxymethyl)pyrimidine => 4-Amino-5-hydroxymethyl-2-methylpyrimidine diphosphate. ATP + 4-Amino-2-methyl-5-(phosphooxymethyl)pyrimidine <=> ADP + 4-Amino-5-hydroxymethyl-2-methylpyrimidine diphosphate (R04509, EC 2.7.4.7). Catalysed by hydroxymethylpyrimidine kinase / phosphomethylpyrimidine kinase / thiamine-phosphate diphosphorylase: 103499122.
(5) 4-Amino-5-hydroxymethyl-2-methylpyrimidine diphosphate + 2-(2-Carboxy-4-methylthiazol-5-yl)ethyl phosphate => Thiamin monophosphate. 4-Amino-5-hydroxymethyl-2-methylpyrimidine diphosphate + 2-(2-Carboxy-4-methylthiazol-5-yl)ethyl phosphate <=> Thiamin monophosphate + Diphosphate + CO2 (R10712, EC 2.5.1.3). Catalysed by hydroxymethylpyrimidine kinase / phosphomethylpyrimidine kinase / thiamine-phosphate diphosphorylase: 103499122.
(6) Thiamin monophosphate => Thiamine. Thiamin monophosphate + H2O <=> Thiamine + Orthophosphate (R02135, EC 3.1.3.100). Catalysed by ribosome biogenesis GTPase / thiamine phosphate phosphatase: 103488495; thiamine phosphate phosphatase / amino-HMP aminohydrolase: 103487252.
(7) Thiamine => Thiamin diphosphate. ATP + Thiamine <=> AMP + Thiamin diphosphate (R00619, EC 2.7.6.2). Catalysed by thiamine pyrophosphokinase: 103492826.

## Thiamine salvage pathway, HMP/HET => TMP (module M00899, complete in this genome)
(1) 5-(2-Hydroxyethyl)-4-methylthiazole => 4-Methyl-5-(2-phosphooxyethyl)thiazole. ATP + 5-(2-Hydroxyethyl)-4-methylthiazole <=> ADP + 4-Methyl-5-(2-phosphooxyethyl)thiazole (R04448, EC 2.7.1.50). Catalysed by hydroxyethylthiazole kinase: 103483515.
(2) New starting compound: 4-Amino-5-hydroxymethyl-2-methylpyrimidine => 4-Amino-2-methyl-5-(phosphooxymethyl)pyrimidine. ATP + 4-Amino-5-hydroxymethyl-2-methylpyrimidine <=> ADP + 4-Amino-2-methyl-5-(phosphooxymethyl)pyrimidine (R03471, EC 2.7.1.49). Catalysed by hydroxymethylpyrimidine kinase / phosphomethylpyrimidine kinase / thiamine-phosphate diphosphorylase: 103499122.
(3) 4-Amino-2-methyl-5-(phosphooxymethyl)pyrimidine => 4-Amino-5-hydroxymethyl-2-methylpyrimidine diphosphate. Reaction R04509 (103499122), as in step 4 of module M00897.
(4) 4-Amino-5-hydroxymethyl-2-methylpyrimidine diphosphate + 4-Methyl-5-(2-phosphooxyethyl)thiazole => Thiamin monophosphate. 4-Amino-5-hydroxymethyl-2-methylpyrimidine diphosphate + 4-Methyl-5-(2-phosphooxyethyl)thiazole <=> Diphosphate + Thiamin monophosphate (R03223, EC 2.5.1.3). Catalysed by hydroxymethylpyrimidine kinase / phosphomethylpyrimidine kinase / thiamine-phosphate diphosphorylase: 103499122.

## Further reactions
- Thiamin diphosphate => Thiamin monophosphate. Thiamin diphosphate + H2O <=> Thiamin monophosphate + Orthophosphate (R00615, EC 3.6.1.15, 3.6.1.-). Catalysed by nucleoside-triphosphatase: 103490648; ribosome biogenesis GTPase / thiamine phosphate phosphatase: 103488495.
- Thiamin diphosphate => Thiamin triphosphate. Thiamin diphosphate + ADP <=> Thiamin triphosphate + AMP (R11319, EC 2.7.4.3). Catalysed by adenylate kinase: 103502339, 103496638, 103484267, 103489725, 103491775, 103496552, 103488737.
- N-Formyl-4-amino-5-aminomethyl-2-methylpyrimidine => 4-Amino-5-aminomethyl-2-methylpyrimidine. N-Formyl-4-amino-5-aminomethyl-2-methylpyrimidine + H2O <=> 4-Amino-5-aminomethyl-2-methylpyrimidine + Formate (R11313, EC 3.5.1.-). Catalysed by formylaminopyrimidine deformylase / aminopyrimidine aminohydrolase: 103497792.
- 4-Amino-5-aminomethyl-2-methylpyrimidine => 4-Amino-5-hydroxymethyl-2-methylpyrimidine. 4-Amino-5-aminomethyl-2-methylpyrimidine + H2O <=> 4-Amino-5-hydroxymethyl-2-methylpyrimidine + Ammonia (R09993, EC 3.5.99.-). Catalysed by formylaminopyrimidine deformylase / aminopyrimidine aminohydrolase: 103497792; thiamine phosphate phosphatase / amino-HMP aminohydrolase: 103487252.
- D-Glyceraldehyde 3-phosphate + Pyruvate => 1-Deoxy-D-xylulose 5-phosphate. Pyruvate + D-Glyceraldehyde 3-phosphate <=> 1-Deoxy-D-xylulose 5-phosphate + CO2 (R05636, EC 2.2.1.7). Catalysed by 1-deoxy-D-xylulose-5-phosphate synthase: 103494295, 103491852, 103491851, 103488276, 103497896.
- [Enzyme]-cysteine + L-Cysteine => [Enzyme]-S-sulfanylcysteine. [Enzyme]-cysteine + L-Cysteine <=> [Enzyme]-S-sulfanylcysteine + L-Alanine (R07460, EC 2.8.1.7). Catalysed by cysteine desulfurase: 103484889.

## Modules complete in this genome
- Thiamine biosynthesis, plants, AIR (+ NAD+) => TMP/thiamine/TPP (M00897)
- Thiamine salvage pathway, HMP/HET => TMP (M00899)
